Beta-alanine biosynthesis in Galleria mellonella

Class: Amino-acid biosynthesis. Proteins placed by automatic annotation (unreviewed entries).

Member: dihydropyrimidine dehydrogenase (NADP(+)) (EC 1.3.1.2). Genes: LOC113512955 (A0A6J1WGM9)
  5,6-dihydrouracil + NADP(+) = uracil + NADPH + H(+) [RHEA:18093]
